Ubiquinone biosynthesis in Kosakonia oryziphila

Class: Cofactor biosynthesis. Proteins placed by automatic annotation (unreviewed entries).

Member: chorismate lyase (EC 4.1.3.40). Genes: ubiC (GA0061070_102926, A0A1C4F051)
  chorismate = 4-hydroxybenzoate + pyruvate [RHEA:16505]
Member: 4-hydroxybenzoate polyprenyltransferase (EC 2.5.1.39). Genes: ubiA (GA0061070_102925, A0A1C4F0D0)
  all-trans-octaprenyl diphosphate + 4-hydroxybenzoate = 4-hydroxy-3-(all-trans-octaprenyl)benzoate + diphosphate [RHEA:27782]
Member: 2-methoxy-6-polyprenyl-1,4-benzoquinol methylase (EC 2.1.1.201); demethylmenaquinone methyltransferase (EC 2.1.1.163). Genes: ubiE (GA0061070_101967, A0A1C4E019)
  a 2-methoxy-6-(all-trans-polyprenyl)benzene-1,4-diol + S-adenosyl-L-methionine = a 5-methoxy-2-methyl-3-(all-trans-polyprenyl)benzene-1,4-diol + S-adenosyl-L-homocysteine + H(+) [RHEA:28286]
  a 2-demethylmenaquinol + S-adenosyl-L-methionine = a menaquinol + S-adenosyl-L-homocysteine + H(+) [RHEA:42640]
Member: 4-hydroxy-3-polyprenylbenzoate decarboxylase (EC 4.1.1.98). Genes: ubiD (GA0061070_101975, A0A1C4E074)
  a 4-hydroxy-3-(all-trans-polyprenyl)benzoate + H(+) = a 2-(all-trans-polyprenyl)phenol + CO2 [RHEA:41680]
Member: 3-demethylubiquinol 3-O-methyltransferase (EC 2.1.1.64); 2-polyprenyl-6-hydroxyphenol methylase (EC 2.1.1.222). Genes: ubiG (GA0061070_105222, A0A1C4G6E3)
  a 3-demethylubiquinol + S-adenosyl-L-methionine = a ubiquinol + S-adenosyl-L-homocysteine + H(+) [RHEA:44380]
  a 3-(all-trans-polyprenyl)benzene-1,2-diol + S-adenosyl-L-methionine = a 2-methoxy-6-(all-trans-polyprenyl)phenol + S-adenosyl-L-homocysteine + H(+) [RHEA:31411]
Other members. Genes: GA0061070_100332 (A0A1C3ZXA8), GA0061070_100426 (A0A1C4A9U5), GA0061070_100425 (A0A1C4A9W0), ubiU (GA0061070_101137, A0A1C4CE96), ubiV (GA0061070_101136, A0A1C4CEF5), ubiT (GA0061070_101138, A0A1C4CEL5), ubiJ (GA0061070_101968, A0A1C4DZQ9), ubiB (GA0061070_101969, A0A1C4E049), ubiK (GA0061070_107017, A0A1C4GI19)
